2-O-alpha-Mannosyl-D-glycerate Degradation (PW511869)

Organism: Eikenella corrodens ATCC 23834
Category: Metabolic
Propagated by homology from PW002096

Proteins
Ketol-acid reductoisomerase (NADP(+)); Uncharacterized protein

Genes in the diagram
ilvC, EIKCOROL_02245, EIKCOROL_01355, EIKCOROL_01559

Compounds and other labels in the diagram
2(α-D-Mannosyl)-D-glycerate; 2-O-(6-Phospho-α-mannosyl)-D-glycerate; 2-Phospho-D-glyceric acid; Adenosine diphosphate; Adenosine triphosphate; Gluconeogenesis; Glyceric acid; Hydrogen Ion; L-Malic acid; Mannose 6-phosphate; Protein; Water

Summary
2-O-α-Mannosyl-D-glycerate (MG; also named as Alpha-Mannosylglycerate) is an organic compound that will affect the osmosis in hyperthermophilic archaea and bacteria. In E.coli, 2-O-α-mannosyl-D-glycerate PTS permease (mngA) import MG into cell, and then phosphorylate MG to 2-O-(6-phospho-α-mannosyl)-D-glycerate by phosphocarrier protein HPr. 2-O-(6-phospho-α-mannosyl)-D-glycerate is converted to glyceric acid as well as mannose 6-phosphate by alpha-mannosidase mngB. Finally, glyceric acid is catalyzed to 2-Phospho-D-glyceric acid with ATP as energy source by Glycerate kinase 2. E.coli can't use MG as osmotic stress protection, but it can use MG as a carbon source.